Enterococcus sp. AZ104

Carbohydrate-active enzymes of this genome, by CAZy family (locus or protein name [GenBank protein]).
Taxonomy ID: 2774729
Lineage: cellular organisms; Bacteria; Bacillati; Bacillota; Bacilli; Lactobacillales; Enterococcaceae; Enterococcus; unclassified Enterococcus
Glycoside Hydrolases (GH) in 50 proteins; GlycosylTransferases (GT) in 23 proteins; Polysaccharide Lyases (PL) in 3 proteins; Carbohydrate Esterases (CE) in 4 proteins; Auxiliary Activitys (AA) in 2 proteins; Carbohydrate-Binding Modules (CBM) in 8 proteins

GH1 (9): IGJ37_002319 [XUD26806.1]; IGJ37_001006 [XUD25504.1]; IGJ37_001296 [XUD25791.1]; IGJ37_000269 [XUD24787.1]; IGJ37_001951 [XUD26444.1]; IGJ37_000013 [XUD24559.1]; IGJ37_000780 [XUD25295.1]; IGJ37_000250 [XUD24768.1]; IGJ37_000251 [XUD24769.1]
GH2 (1): IGJ37_002051 [XUD26544.1]
GH3 (1): IGJ37_001001 [XUD25499.1]
GH4 (1): IGJ37_001180 [XUD25675.1]
GH13 (3): IGJ37_001120 [XUD25615.1]; IGJ37_001119 [XUD25614.1]; IGJ37_001292 [XUD25787.1]
GH18 (2): IGJ37_000286 [XUD24804.1]; IGJ37_002141 [XUD26633.1]
GH18+GH20 (1): IGJ37_000108 [XUD24654.1]
GH23 (1): IGJ37_001217 [XUD25712.1]
GH25 (1): IGJ37_001692 [XUD26186.1]
GH31+CBM32 (1): IGJ37_001505 [XUD26000.1]
GH32 (1): IGJ37_001293 [XUD25788.1]
GH35 (2): IGJ37_000572 [XUD25088.1]; IGJ37_001488 [XUD25983.1]
GH38 (1): IGJ37_001397 [XUD25892.1]
GH63 (1): IGJ37_000064 [XUD24610.1]
GH65 (2): IGJ37_000711 [XUD25227.1]; IGJ37_002453 [XUD26940.1]
GH73 (4): IGJ37_001504 [XUD25999.1]; IGJ37_001978 [XUD26471.1]; IGJ37_000205 [XUD24751.1]; IGJ37_001772 [XUD26266.1]
GH73+CBM50 (1): IGJ37_001277 [XUD25772.1]
GH73+CBM50+CBM50+CBM50+CBM50+CBM50+CBM50 (1): IGJ37_000560 [XUD25076.1]
GH88 (2): IGJ37_001751 [XUD26245.1]; IGJ37_000571 [XUD25087.1]
GH92 (1): IGJ37_001733 [XUD26227.1]
GH94 (1): IGJ37_001002 [XUD25500.1]
GH101 (1): IGJ37_001483 [XUD25978.1]
GH105 (1): IGJ37_000345 [XUD24863.1]
GH125 (1): IGJ37_001398 [XUD25893.1]
GH126 (1): IGJ37_000636 [XUD25152.1]
GH136+CBM96 (1): IGJ37_001745 [XUD26239.1]
GH154 (2): IGJ37_000569 [XUD25085.1]; IGJ37_001752 [XUD26246.1]
GH170 (3): IGJ37_001839 [XUD26333.1]; IGJ37_000594 [XUD25110.1]; IGJ37_001231 [XUD25726.1]
GT2 (8): IGJ37_001713 [XUD26207.1]; IGJ37_000639 [XUD25155.1]; IGJ37_002186 [XUD26673.1]; IGJ37_001711 [XUD26205.1]; IGJ37_001694 [XUD26188.1]; IGJ37_001689 [XUD26183.1]; IGJ37_001699 [XUD26193.1]; IGJ37_001706 [XUD26200.1]
GT2+GT2 (1): IGJ37_001698 [XUD26192.1]
GT4 (3): IGJ37_002166 [XUD26658.1]; IGJ37_002167 [XUD26659.1]; IGJ37_001687 [XUD26181.1]
GT8 (2): IGJ37_001494 [XUD25989.1]; IGJ37_001493 [XUD25988.1]
GT28 (1): IGJ37_000755 [XUD25270.1]
GT51 (3): IGJ37_000447 [XUD24964.1]; IGJ37_000919 [XUD25417.1]; IGJ37_001428 [XUD25923.1]
GT119 (4): IGJ37_001888 [XUD26382.1]; IGJ37_001061 [XUD25559.1]; IGJ37_001859 [XUD26353.1]; IGJ37_001062 [XUD25560.1]
GTnc (1): IGJ37_001712 [XUD26206.1]
PL8 (2): IGJ37_002340 (fragment) [XUD26827.1]; IGJ37_000577 [XUD25093.1]
CE4 (1): IGJ37_001536 [XUD26031.1]
CE7 (1): IGJ37_000999 (fragment) [XUD25497.1]
CE9 (2): IGJ37_001078 [XUD25575.1]; IGJ37_002352 [XUD26839.1]
AA10 (2): IGJ37_002530 [XUD27017.1]; IGJ37_000287 [XUD24805.1]
CBM32+PL8 (1): IGJ37_002341 (fragment) [XUD26828.1]
CBM34+GH13 (1): IGJ37_001118 [XUD25613.1]
CBM50 (2): IGJ37_001242 [XUD25737.1]; IGJ37_000358 [XUD24876.1]